Biosynthesis of various siderophores - Mesorhizobium australicum
KEGG pathway mam00975
Organism: Mesorhizobium australicum (Prokaryotes > Bacteria > Alphaproteobacteria > Mesorhizobium)
Derived from the reference map by orthology, which does not show that the pathway is active here.
Only part of this genome's gene assignments is listed here.
Class: Metabolism > Biosynthesis of other secondary metabolites

Reactions:
L-Lysine => N6-Hydroxy-L-lysine. L-Lysine + Oxygen + NADPH + H+ <=> N6-Hydroxy-L-lysine + NADP+ + H2O (R00448, EC 1.14.13.59). Catalysed by lysine N6-hydroxylase: Mesau_05856.
L-Ornithine <=> D-Ornithine (R00672, EC 5.1.1.12). Catalysed by ornithine racemase: Mesau_05974.
Links L-Aspartate 4-semialdehyde and L-2,4-Diaminobutanoate. L-Glutamate + L-Aspartate 4-semialdehyde <=> 2-Oxoglutarate + L-2,4-Diaminobutanoate (R06977, EC 2.6.1.76). Catalysed by diaminobutyrate-2-oxoglutarate transaminase: Mesau_05830.
